Isopentenyl diphosphate biosynthesis via DXP pathway in Allonocardiopsis opalescens

Class: Isoprenoid biosynthesis. Proteins placed by automatic annotation (unreviewed entries).

Sub-pathway: isopentenyl diphosphate from 1-deoxy-D-xylulose 5-phosphate
Step 1 of 6: 1-deoxy-D-xylulose-5-phosphate reductoisomerase (EC 1.1.1.267). Genes: dxr (CLV72_109134, A0A2T0PVG0)
  2-C-methyl-D-erythritol 4-phosphate + NADP(+) = 1-deoxy-D-xylulose 5-phosphate + NADPH + H(+) [RHEA:13717]
Step 2 of 6: 2-C-methyl-D-erythritol 4-phosphate cytidylyltransferase (EC 2.7.7.60). Genes: ispD (CLV72_10138, A0A2T0QBX6)
  2-C-methyl-D-erythritol 4-phosphate + CTP + H(+) = 4-CDP-2-C-methyl-D-erythritol + diphosphate [RHEA:13429]
Step 3 of 6: 4-(cytidine 5'-diphospho)-2-C-methyl-D-erythritol kinase (EC 2.7.1.148). Genes: ispE (CLV72_101413, A0A2T0QD07)
  4-CDP-2-C-methyl-D-erythritol + ATP = 4-CDP-2-C-methyl-D-erythritol 2-phosphate + ADP + H(+) [RHEA:18437]
Step 4 of 6: 2-C-methyl-D-erythritol 2,4-cyclodiphosphate synthase (EC 4.6.1.12). Genes: ispF (CLV72_102358, A0A2T0QA02)
  4-CDP-2-C-methyl-D-erythritol 2-phosphate = 2-C-methyl-D-erythritol 2,4-cyclic diphosphate + CMP [RHEA:23864]
Step 5 of 6: (E)-4-hydroxy-3-methylbut-2-enyl-diphosphate synthase (flavodoxin) (EC 1.17.7.3). Genes: ispG (CLV72_109132, A0A2T0PVG5)
  (2E)-4-hydroxy-3-methylbut-2-enyl diphosphate + oxidized [flavodoxin] + H2O + 2 H(+) = 2-C-methyl-D-erythritol 2,4-cyclic diphosphate + reduced [flavodoxin] [RHEA:43604]
Step 6 of 6: 4-hydroxy-3-methylbut-2-enyl diphosphate reductase (EC 1.17.7.4). Genes: ispH (CLV72_102212, A0A2T0Q9V2), ispH (CLV72_101521, A0A2T0QDK3)
  isopentenyl diphosphate + 2 oxidized [2Fe-2S]-[ferredoxin] + H2O = (2E)-4-hydroxy-3-methylbut-2-enyl diphosphate + 2 reduced [2Fe-2S]-[ferredoxin] + 2 H(+) [RHEA:24488]
  dimethylallyl diphosphate + 2 oxidized [2Fe-2S]-[ferredoxin] + H2O = (2E)-4-hydroxy-3-methylbut-2-enyl diphosphate + 2 reduced [2Fe-2S]-[ferredoxin] + 2 H(+) [RHEA:24825]
